Succinyl-CoA degradation in Macaca fascicularis

Class: Ketone metabolism. Proteins placed by automatic annotation (unreviewed entries).

Sub-pathway: acetoacetyl-CoA from succinyl-CoA
Step 1 of 1: 3-oxoacid CoA-transferase (EC 2.8.3.5). Genes: ENSMFAG00000003998.2 (A0A2K5WEA7)
  a 3-oxo acid + succinyl-CoA = a 3-oxoacyl-CoA + succinate [RHEA:24564]
  acetoacetate + succinyl-CoA = acetoacetyl-CoA + succinate [RHEA:25480]
